Pvulpinum (Penicillium-GEMs): superpathway of allantoin degradation in yeast
Organism: Penicillium vulpinum
4 reactions and 4 genes.
The model file names no subsystems; reactions are grouped by the subsystem or pathway that their identifiers have in BiGG, VMH, KEGG or MetaCyc, so a group may be only a fragment of its pathway.

- S-ureidoglycolate -> glyoxylate + urea in the CCO-CYTOSOL. no name ENZRXN-14398, encoded by PENSP8T00000000192.
- H2O + ATP + CO2 + urea -> ADP + phosphate + urea-1-carboxylate + 2 H+ in the CCO-CYTOSOL. no name ENZRXN3O-319, encoded by PENSP8T00000000090 or PENSP8T00000005371.
- urea-1-carboxylate + 3 H+ + H2O -> 2 ammonium + 2 CO2 in the CCO-CYTOSOL. no name ENZRXN3O-933, encoded by PENSP8T00000000090.
- H2O + (S)-(+)-allantoin -> allantoate + H+ in the CCO-CYTOSOL. no name ENZRXN-1427, encoded by PENSP8T00000003761.